MapMan bin: Chromatin organisation > DNA methylation > RNA-independent DNA methylation > BRAT1-BRP1 anti-silencing regulator complex > component BRAT1
Species: Tripterygium wilfordii
Database: MapMan bin assignment (PLAZA 5.0)
Identifier: 12.5.2.6.1
Parent bin: Chromatin organisation > DNA methylation > RNA-independent DNA methylation > BRAT1-BRP1 anti-silencing regulator complex

Genes assigned to this bin (1):
- TWI15G0144
